Organism: Heliornis fulica. Proteins placed by automatic annotation (unreviewed entries).

Sub-pathway: IMP from hypoxanthine
Step 1 of 1: hypoxanthine phosphoribosyltransferase (EC 2.4.2.8). Genes: Prtfdc1 (HELFUL_R00897, A0A7L2AHA8)
  IMP + diphosphate = hypoxanthine + 5-phospho-alpha-D-ribose 1-diphosphate [RHEA:17973]

Not placed at a step:
Other members. Genes: Ampd3 (HELFUL_R06784, A0A7L2AEP1), Ampd1 (HELFUL_R00267, A0A7L2AKV7)

Pathway: IMP biosynthesis via salvage pathway (purine metabolism) in Heliornis fulica.
